L-methionine biosynthesis via salvage pathway in Arenimonas oryziterrae DSM 21050 = YC6267

Class: Amino-acid biosynthesis. Proteins placed by automatic annotation (unreviewed entries).

Sub-pathway: L-methionine from S-methyl-5-thio-alpha-D-ribose 1-phosphate
Step 1 of 6: S-methyl-5-thioribose-1-phosphate isomerase (EC 5.3.1.23). Genes: mtnA (N789_01300, A0A091AYZ6)
  5-(methylsulfanyl)-alpha-D-ribose 1-phosphate = 5-(methylsulfanyl)-D-ribulose 1-phosphate [RHEA:19989]
  5-deoxy-alpha-D-ribose 1-phosphate = 5-deoxy-D-ribulose 1-phosphate [RHEA:61296]
Step 2 of 6: methylthioribulose 1-phosphate dehydratase (EC 4.2.1.109). Genes: mtnB (N789_04140, A0A091ALM0)
  5-(methylsulfanyl)-D-ribulose 1-phosphate = 5-methylsulfanyl-2,3-dioxopentyl phosphate + H2O [RHEA:15549]
Step 3 of 6: acireductone synthase (EC 3.1.3.77). Genes: mtnC (N789_04150, A0A091B9F6)
  5-methylsulfanyl-2,3-dioxopentyl phosphate + H2O = 1,2-dihydroxy-5-(methylsulfanyl)pent-1-en-3-one + phosphate [RHEA:21700]
Step 5 of 6: acireductone dioxygenase (Ni(2+)-requiring) (EC 1.13.11.53); acireductone dioxygenase (Fe(2+)-requiring) (EC 1.13.11.54). Genes: mtnD (N789_04145, A0A091AQ12)
  1,2-dihydroxy-5-(methylsulfanyl)pent-1-en-3-one + O2 = 3-(methylsulfanyl)propanoate + CO + formate + 2 H(+) [RHEA:14161]
  1,2-dihydroxy-5-(methylsulfanyl)pent-1-en-3-one + O2 = 4-methylsulfanyl-2-oxobutanoate + formate + 2 H(+) [RHEA:24504]
